Thiosulfate disproportionation III (rhodanese)

Organism: Oryza barthii
Source: Plant Reactome R-OBA-1119581; GO: sulfur compound metabolic process (GO:0006790)

Inferred computationally, by protein orthology, from the curated rice pathway; names of forms and residue numbers follow that pathway's proteins.

Part of: Inorganic nutrients metabolism

Steps:

Step 1: thiosulfate+hydrogen cyanide->sulfite+thiocyanate
Equation: HCN + thiosulfate → H2SO3 + thiocyanate
Compartment: cytosol
Enzyme or catalyst: OBART02G05130, thiosulfate-cyanide sulfurtransferase activity (EC 2.8.1.1)
Where:
  HCN = hydrogen cyanide
  H2SO3 = sulfurous acid

Participating genes (1): OBART02G05130